A KEGG organism pathway
Organism: Hujiaoplasma nucleasis (Prokaryotes > Bacteria > Mycoplasmatota > Hujiaoplasma)
Derived from the reference map by orthology, which does not show that the pathway is active here.

## Reactions
- 1-Acyl-sn-glycerol 3-phosphate => Phosphatidate. Phosphatidate + CoA <=> 1-Acyl-sn-glycerol 3-phosphate + Acyl-CoA (R02241, EC 2.3.1.51). Catalysed by 1-acyl-sn-glycerol-3-phosphate acyltransferase: HF295_01755, HF295_04905.
- Glycerol => sn-Glycerol 3-phosphate. ATP + Glycerol <=> ADP + sn-Glycerol 3-phosphate (R00847, EC 2.7.1.30). Catalysed by glycerol kinase: glpK (HF295_08325).
- Acyl phosphate + sn-Glycerol 3-phosphate => 1-Acyl-sn-glycerol 3-phosphate. Acyl phosphate + sn-Glycerol 3-phosphate <=> 1-Acyl-sn-glycerol 3-phosphate + Orthophosphate (R12241, EC 2.3.1.275). Catalysed by acyl phosphate:glycerol-3-phosphate acyltransferase: plsY (HF295_01370).
- 1,2-Diacyl-sn-glycerol => Phosphatidate. ATP + 1,2-Diacyl-sn-glycerol <=> ADP + Phosphatidate (R02240, EC 2.7.1.107). Catalysed by diacylglycerol kinase (ATP): HF295_06245.
- Diglucosyldiacylglycerol => Glycerophosphoglycoglycerolipid. Phosphatidylglycerol + Diglucosyldiacylglycerol <=> 1,2-Diacyl-sn-glycerol + Glycerophosphoglycoglycerolipid (R05081, EC 2.7.8.20). Catalysed by lipoteichoic acid synthase: HF295_02430, HF295_03275, HF295_04890.
- alpha-Kojibiosyldiacylglycerol => Glycerophosphoglycoglycerolipid. Phosphatidylglycerol + alpha-Kojibiosyldiacylglycerol <=> 1,2-Diacyl-sn-glycerol + Glycerophosphoglycoglycerolipid (R10849, EC 2.7.8.20). Catalysed by lipoteichoic acid synthase: HF295_02430, HF295_03275, HF295_04890.
- D-Glyceraldehyde <=> D-Glycerate. D-Glyceraldehyde + NAD+ + H2O <=> D-Glycerate + NADH + H+ (R01752, EC 1.2.1.3). Catalysed by aldehyde dehydrogenase (NAD+): HF295_00860.
- Acyl-[acyl-carrier protein] => Acyl phosphate. Acyl-[acyl-carrier protein] + Orthophosphate <=> Acyl phosphate + Acyl-carrier protein (R12240, EC 2.3.1.274). Catalysed by phosphate acyltransferase: plsX (HF295_00290).

Name of this pathway: Glycerolipid metabolism - Hujiaoplasma nucleasis
KEGG pathway tbk00561
Class: Metabolism > Lipid metabolism
